One subsystem of Haecon_GEMv0.2 (haecon-GEM), a genome-scale metabolic model of Haemonchus contortus: 3419 reactions and 177 genes (part 11 of 15).

2485. Transport of CysTyrAsn, Extracellular
   H+ [extracellular] + Cystyl-Tyrosyl-Asparagine [extracellular] <-> H+ [cytosol] + Cystyl-Tyrosyl-Asparagine [cytosol]
   Genes: V3C99_005060

2486. Transport of GlnAsnGln, Extracellular
   H+ [extracellular] + Glutaminyl-Asparaginyl-Glutamine [extracellular] <-> H+ [cytosol] + Glutaminyl-Asparaginyl-Glutamine [cytosol]
   Genes: V3C99_005060

2487. Transport of GlnHisHis, Extracellular
   H+ [extracellular] + Glutaminyl-Histidyl-Histidine [extracellular] <-> H+ [cytosol] + Glutaminyl-Histidyl-Histidine [cytosol]
   Genes: V3C99_005060

2488. Transport of GlnHisLys, Extracellular
   H+ [extracellular] + Glutaminyl-Histidyl-Lysine [extracellular] <-> H+ [cytosol] + Glutaminyl-Histidyl-Lysine [cytosol]
   Genes: V3C99_005060

2489. Transport of GlnLysLys, Extracellular
   H+ [extracellular] + Glutaminyl-Lysyl-Lysine [extracellular] <-> H+ [cytosol] + Glutaminyl-Lysyl-Lysine [cytosol]
   Genes: V3C99_005060

2490. Transport of GlnLysTrp, Extracellular
   H+ [extracellular] + Glutaminyl-Lysyl-Tryptophan [extracellular] <-> H+ [cytosol] + Glutaminyl-Lysyl-Tryptophan [cytosol]
   Genes: V3C99_005060

2491. Transport of GlnProGlu, Extracellular
   H+ [extracellular] + Glutaminyl-Prolyl-Glutamate [extracellular] <-> H+ [cytosol] + Glutaminyl-Prolyl-Glutamate [cytosol]
   Genes: V3C99_005060

2492. Transport of GlnTrpGlu, Extracellular
   H+ [extracellular] + Glutaminyl-Tryptophanyl-Glutamate [extracellular] <-> H+ [cytosol] + Glutaminyl-Tryptophanyl-Glutamate [cytosol]
   Genes: V3C99_005060

2493. Transport of GlnTyrLeu, Extracellular
   H+ [extracellular] + Glutaminyl-Tyrosyl-Leucine [extracellular] <-> H+ [cytosol] + Glutaminyl-Tyrosyl-Leucine [cytosol]
   Genes: V3C99_005060

2494. Transport of GluArgLeu, Extracellular
   H+ [extracellular] + Glutaminyl-Arginyl-Leucine [extracellular] <-> H+ [cytosol] + Glutaminyl-Arginyl-Leucine [cytosol]
   Genes: V3C99_005060

2495. Transport of GluAsnLeu, Extracellular
   H+ [extracellular] + Glutaminyl-Asparaginyl-Leucine [extracellular] <-> H+ [cytosol] + Glutaminyl-Asparaginyl-Leucine [cytosol]
   Genes: V3C99_005060

2496. Transport of GluGlu, Extracellular
   H+ [extracellular] + Glutamyl-Glutamate [extracellular] <-> H+ [cytosol] + Glutamyl-Glutamate [cytosol]
   Genes: V3C99_005060

2497. Transport of GluIleLys, Extracellular
   H+ [extracellular] + Glutamyl-Isoleucyl-Lysine [extracellular] <-> H+ [cytosol] + Glutamyl-Isoleucyl-Lysine [cytosol]
   Genes: V3C99_005060

2498. Transport of GluLeu, Extracellular
   H+ [extracellular] + Glutamyl-Leucine [extracellular] <-> H+ [cytosol] + Glutamyl-Leucine [cytosol]
   Genes: V3C99_005060

2499. Transport of GluMet, Extracellular
   H+ [extracellular] + Glutamyl-Methionine [extracellular] <-> H+ [cytosol] + Glutamyl-Methionine [cytosol]
   Genes: V3C99_005060

2500. Transport of GluMetHis, Extracellular
   H+ [extracellular] + Glutamyl-Methioninyl-Histidine [extracellular] <-> H+ [cytosol] + Glutamyl-Methioninyl-Histidine [cytosol]
   Genes: V3C99_005060

2501. Transport of GluThr, Extracellular
   H+ [extracellular] + Glutamyl-Threonine [extracellular] <-> H+ [cytosol] + Glutamyl-Threonine [cytosol]
   Genes: V3C99_005060

2502. Transport of GluThrLys, Extracellular
   H+ [extracellular] + Glutamyl-Threonyl-Lysine [extracellular] <-> H+ [cytosol] + Glutamyl-Threonyl-Lysine [cytosol]
   Genes: V3C99_005060

2503. Transport of GluTrpAla, Extracellular
   H+ [extracellular] + Glutamyl-Tryptophanyl-Alanine [extracellular] <-> H+ [cytosol] + Glutamyl-Tryptophanyl-Alanine [cytosol]
   Genes: V3C99_005060

2504. Transport of GlyHisAsn, Extracellular
   H+ [extracellular] + Glycyl-Histidyl-Asparagine [extracellular] <-> H+ [cytosol] + Glycyl-Histidyl-Asparagine [cytosol]
   Genes: V3C99_005060

2505. Transport of GlyHisLys, Extracellular
   H+ [extracellular] + Glycyl-Histidyl-Lysine [extracellular] <-> H+ [cytosol] + Glycyl-Histidyl-Lysine [cytosol]
   Genes: V3C99_005060

2506. Transport of GlyLysCys, Extracellular
   H+ [extracellular] + Glycyl-Lysyl-Cysteine [extracellular] <-> H+ [cytosol] + Glycyl-Lysyl-Cysteine [cytosol]
   Genes: V3C99_005060

2507. Transport of GlyLysPhe, Extracellular
   H+ [extracellular] + Glycyl-Lysyl-Phenylalanine [extracellular] <-> H+ [cytosol] + Glycyl-Lysyl-Phenylalanine [cytosol]
   Genes: V3C99_005060

2508. Transport of GlyTyrLys, Extracellular
   H+ [extracellular] + Glycyl-Tyrosyl-Lysine [extracellular] <-> H+ [cytosol] + Glycyl-Tyrosyl-Lysine [cytosol]
   Genes: V3C99_005060

2509. Transport of GlyValHis, Extracellular
   H+ [extracellular] + Glycyl-Valyl-Histidine [extracellular] <-> H+ [cytosol] + Glycyl-Valyl-Histidine [cytosol]
   Genes: V3C99_005060

2510. Transport of HisArgCys, Extracellular
   H+ [extracellular] + Histidyl-Arginyl-Cysteine [extracellular] <-> H+ [cytosol] + Histidyl-Arginyl-Cysteine [cytosol]
   Genes: V3C99_005060

2511. Transport of HisArgSer, Extracellular
   H+ [extracellular] + Histidyl-Arginyl-Serine [extracellular] <-> H+ [cytosol] + Histidyl-Arginyl-Serine [cytosol]
   Genes: V3C99_005060

2512. Transport of HisAsp, Extracellular
   H+ [extracellular] + Histidyl-Aspartate [extracellular] <-> H+ [cytosol] + Histidyl-Aspartate [cytosol]
   Genes: V3C99_005060

2513. Transport of HisCysCys, Extracellular
   H+ [extracellular] + Histidyl-Cystyl-Cysteine [extracellular] <-> H+ [cytosol] + Histidyl-Cystyl-Cysteine [cytosol]
   Genes: V3C99_005060

2514. Transport of HisGlnAla, Extracellular
   H+ [extracellular] + Histidyl-Glutaminyl-Alanine [extracellular] <-> H+ [cytosol] + Histidyl-Glutaminyl-Alanine [cytosol]
   Genes: V3C99_005060

2515. Transport of HisGlu, Extracellular
   H+ [extracellular] + Histidyl-Glutamate [extracellular] <-> H+ [cytosol] + Histidyl-Glutamate [cytosol]
   Genes: V3C99_005060

2516. Transport of HisGluGln, Extracellular
   H+ [extracellular] + Histidyl-Glutamyl-Glutamine [extracellular] <-> H+ [cytosol] + Histidyl-Glutamyl-Glutamine [cytosol]
   Genes: V3C99_005060

2517. Transport of HisGlyLys, Extracellular
   H+ [extracellular] + Histidyl-Lysyl-Lysine [extracellular] <-> H+ [cytosol] + Histidyl-Lysyl-Lysine [cytosol]
   Genes: V3C99_005060

2518. Transport of HisHisLys, Extracellular
   H+ [extracellular] + Histidyl-Histidyl-Lysine [extracellular] <-> H+ [cytosol] + Histidyl-Histidyl-Lysine [cytosol]
   Genes: V3C99_005060

2519. Transport of HisLysAla, Extracellular
   H+ [extracellular] + Histidyl-Lysyl-Alanine [extracellular] <-> H+ [cytosol] + Histidyl-Lysyl-Alanine [cytosol]
   Genes: V3C99_005060

2520. Transport of HisLysGlu, Extracellular
   H+ [extracellular] + Histidyl-Lysyl-Glutamate [extracellular] <-> H+ [cytosol] + Histidyl-Lysyl-Glutamate [cytosol]
   Genes: V3C99_005060

2521. Transport of HisLysIle, Extracellular
   H+ [extracellular] + Histidyl-Lysyl-Isoleucine [extracellular] <-> H+ [cytosol] + Histidyl-Lysyl-Isoleucine [cytosol]
   Genes: V3C99_005060

2522. Transport of HisLysThr, Extracellular
   H+ [extracellular] + Histidyl-Lysyl-Threonine [extracellular] <-> H+ [cytosol] + Histidyl-Lysyl-Threonine [cytosol]
   Genes: V3C99_005060

2523. Transport of HisLysVal, Extracellular
   H+ [extracellular] + Histidyl-Lysyl-Valine [extracellular] <-> H+ [cytosol] + Histidyl-Lysyl-Valine [cytosol]
   Genes: V3C99_005060

2524. Transport of HisMet, Extracellular
   H+ [extracellular] + Histidyl-Methionine [extracellular] <-> H+ [cytosol] + Histidyl-Methionine [cytosol]
   Genes: V3C99_005060

2525. Transport of HisMetGln, Extracellular
   H+ [extracellular] + Histidyl-Methionyl-Glutamine [extracellular] <-> H+ [cytosol] + Histidyl-Methionyl-Glutamine [cytosol]
   Genes: V3C99_005060

2526. Transport of HisPheArg, Extracellular
   H+ [extracellular] + Histidyl-Phenylalanyl-Arginine [extracellular] <-> H+ [cytosol] + Histidyl-Phenylalanyl-Arginine [cytosol]
   Genes: V3C99_005060

2527. Transport of HisProLys, Extracellular
   H+ [extracellular] + Histidyl-Prolyl-Lysine [extracellular] <-> H+ [cytosol] + Histidyl-Prolyl-Lysine [cytosol]
   Genes: V3C99_005060

2528. Transport of HisTrpHis, Extracellular
   H+ [extracellular] + Histidyl-Tryptophanyl-Histidine [extracellular] <-> H+ [cytosol] + Histidyl-Tryptophanyl-Histidine [cytosol]
   Genes: V3C99_005060

2529. Transport of IleArgIle, Extracellular
   H+ [extracellular] + Isoleucyl-Arginyl-Isoleucine [extracellular] <-> H+ [cytosol] + Isoleucyl-Arginyl-Isoleucine [cytosol]
   Genes: V3C99_005060

2530. Transport of IleAsnHis, Extracellular
   H+ [extracellular] + Isoleucyl-Asparaginyl-Histidine [extracellular] <-> H+ [cytosol] + Isoleucyl-Asparaginyl-Histidine [cytosol]
   Genes: V3C99_005060

2531. Transport of IleAsp, Extracellular
   H+ [extracellular] + Isolecyl-Aspartate [extracellular] <-> H+ [cytosol] + Isolecyl-Aspartate [cytosol]
   Genes: V3C99_005060

2532. Transport of IleGlnGlu, Extracellular
   H+ [extracellular] + Isolecyl-Glutaminyl-Glutamate [extracellular] <-> H+ [cytosol] + Isolecyl-Glutaminyl-Glutamate [cytosol]
   Genes: V3C99_005060

2533. Transport of IleGlyArg, Extracellular
   H+ [extracellular] + Isolecyl-Glycyl-Arginine [extracellular] <-> H+ [cytosol] + Isolecyl-Glycyl-Arginine [cytosol]
   Genes: V3C99_005060

2534. Transport of IleProLys, Extracellular
   H+ [extracellular] + Isolecyl-Prolyl-Lysine [extracellular] <-> H+ [cytosol] + Isolecyl-Prolyl-Lysine [cytosol]
   Genes: V3C99_005060

2535. Transport of IleSerArg, Extracellular
   H+ [extracellular] + Isolecyl-Seryl-Arginine [extracellular] <-> H+ [cytosol] + Isolecyl-Seryl-Arginine [cytosol]
   Genes: V3C99_005060

2536. Transport of IleTrpTyr, Extracellular
   H+ [extracellular] + Isolecyl-Tryptophanyl-Tyrosine [extracellular] <-> H+ [cytosol] + Isolecyl-Tryptophanyl-Tyrosine [cytosol]
   Genes: V3C99_005060

2537. Transport of LeuAlaArg, Extracellular
   H+ [extracellular] + Leucyl-Alanyl-Arginine [extracellular] <-> H+ [cytosol] + Leucyl-Alanyl-Arginine [cytosol]
   Genes: V3C99_005060

2538. Transport of LeuAsnAsp, Extracellular
   H+ [extracellular] + Leucyl-Asparaginyl-Aspartate [extracellular] <-> H+ [cytosol] + Leucyl-Asparaginyl-Aspartate [cytosol]
   Genes: V3C99_005060

2539. Transport of LeuAspLys, Extracellular
   H+ [extracellular] + Leucyl-Aspartyl-Lysine [extracellular] <-> H+ [cytosol] + Leucyl-Aspartyl-Lysine [cytosol]
   Genes: V3C99_005060

2540. Transport of LeuLeuTrp, Extracellular
   H+ [extracellular] + Leucyl-Leucyl-Tryptophan [extracellular] <-> H+ [cytosol] + Leucyl-Leucyl-Tryptophan [cytosol]
   Genes: V3C99_005060

2541. Transport of LeuPro, Extracellular
   H+ [extracellular] + Leucyl-Proline [extracellular] <-> H+ [cytosol] + Leucyl-Proline [cytosol]
   Genes: V3C99_005060

2542. Transport of LeuProArg, Extracellular
   H+ [extracellular] + Leucyl-Prolyl-Arginine [extracellular] <-> H+ [cytosol] + Leucyl-Prolyl-Arginine [cytosol]
   Genes: V3C99_005060

2543. Transport of LeuSerTrp, Extracellular
   H+ [extracellular] + Leucyl-Seryl-Tryptophan [extracellular] <-> H+ [cytosol] + Leucyl-Seryl-Tryptophan [cytosol]
   Genes: V3C99_005060

2544. Transport of LeuTrp, Extracellular
   H+ [extracellular] + Leucyl-Tryptophan [extracellular] <-> H+ [cytosol] + Leucyl-Tryptophan [cytosol]
   Genes: V3C99_005060

2545. Transport of LeuTrpArg, Extracellular
   H+ [extracellular] + Leucyl-Tryptophanyl-Arginine [extracellular] <-> H+ [cytosol] + Leucyl-Tryptophanyl-Arginine [cytosol]
   Genes: V3C99_005060

2546. Transport of Leutyrtyr, Extracellular
   H+ [extracellular] + Leucyl-Tyrosyl-Tyrosine [extracellular] <-> H+ [cytosol] + Leucyl-Tyrosyl-Tyrosine [cytosol]
   Genes: V3C99_005060

2547. Transport of LeuVal, Extracellular
   H+ [extracellular] + Leucyl-Valine [extracellular] <-> H+ [cytosol] + Leucyl-Valine [cytosol]
   Genes: V3C99_005060

2548. Transport of LysArgLeu, Extracellular
   H+ [extracellular] + Lysyl-Arginyl-Leucine [extracellular] <-> H+ [cytosol] + Lysyl-Arginyl-Leucine [cytosol]
   Genes: V3C99_005060

2549. Transport of LysCysHis, Extracellular
   H+ [extracellular] + Lysyl-Cysteinyl-Histidine [extracellular] <-> H+ [cytosol] + Lysyl-Cysteinyl-Histidine [cytosol]
   Genes: V3C99_005060

2550. Transport of LysGlnPhe, Extracellular
   H+ [extracellular] + Lysyl-Glutaminyl-Phenylalanine [extracellular] <-> H+ [cytosol] + Lysyl-Glutaminyl-Phenylalanine [cytosol]
   Genes: V3C99_005060

2551. Transport of LysGluGlu, Extracellular
   H+ [extracellular] + Lysyl-Glutamyl-Glutamate [extracellular] <-> H+ [cytosol] + Lysyl-Glutamyl-Glutamate [cytosol]
   Genes: V3C99_005060

2552. Transport of LysLysLys, Extracellular
   H+ [extracellular] + Lysyl-Lysyl-Lysine [extracellular] <-> H+ [cytosol] + Lysyl-Lysyl-Lysine [cytosol]
   Genes: V3C99_005060

2553. Transport of LysPheIle, Extracellular
   H+ [extracellular] + Lysyl-Phenylalanyl-Isoleucine [extracellular] <-> H+ [cytosol] + Lysyl-Phenylalanyl-Isoleucine [cytosol]
   Genes: V3C99_005060

2554. Transport of LysTrpArg, Extracellular
   H+ [extracellular] + Lysyl-Tryptophanyl-Arginine [extracellular] <-> H+ [cytosol] + Lysyl-Tryptophanyl-Arginine [cytosol]
   Genes: V3C99_005060

2555. Transport of LysTyrIle, Extracellular
   H+ [extracellular] + Lysyl-Tyrosyl-Isoleucine [extracellular] <-> H+ [cytosol] + Lysyl-Tyrosyl-Isoleucine [cytosol]
   Genes: V3C99_005060

2556. Transport of LysValPhe, Extracellular
   H+ [extracellular] + Lysyl-Valyl-Phenylalanine [extracellular] <-> H+ [cytosol] + Lysyl-Valyl-Phenylalanine [cytosol]
   Genes: V3C99_005060

2557. Transport of LysValTrp, Extracellular
   H+ [extracellular] + Lysyl-Valyl-Tryptophan [extracellular] <-> H+ [cytosol] + Lysyl-Valyl-Tryptophan [cytosol]
   Genes: V3C99_005060

2558. Transport of MetArgLeu, Extracellular
   H+ [extracellular] + Methionyl-Arginyl-Leucine [extracellular] <-> H+ [cytosol] + Methionyl-Arginyl-Leucine [cytosol]
   Genes: V3C99_005060

2559. Transport of MetAsnTyr, Extracellular
   H+ [extracellular] + Methionyl-Asparaginyl-Tyrosine [extracellular] <-> H+ [cytosol] + Methionyl-Asparaginyl-Tyrosine [cytosol]
   Genes: V3C99_005060

2560. Transport of MetGlnTyr, Extracellular
   H+ [extracellular] + Methionyl-Glutaminyl-Tyrosine [extracellular] <-> H+ [cytosol] + Methionyl-Glutaminyl-Tyrosine [cytosol]
   Genes: V3C99_005060

2561. Transport of MetGlyArg, Extracellular
   H+ [extracellular] + Methionyl-Glycyl-Arginine [extracellular] <-> H+ [cytosol] + Methionyl-Glycyl-Arginine [cytosol]
   Genes: V3C99_005060

2562. Transport of MetHisLys, Extracellular
   H+ [extracellular] + Methionyl-Histidyl-Lysine [extracellular] <-> H+ [cytosol] + Methionyl-Histidyl-Lysine [cytosol]
   Genes: V3C99_005060

2563. Transport of MetMetIle, Extracellular
   H+ [extracellular] + Methionyl-Methionyl-Isoleucine [extracellular] <-> H+ [cytosol] + Methionyl-Methionyl-Isoleucine [cytosol]
   Genes: V3C99_005060

2564. Transport of MetPheArg, Extracellular
   H+ [extracellular] + Methionyl-Phenylalanyl-Arginine [extracellular] <-> H+ [cytosol] + Methionyl-Phenylalanyl-Arginine [cytosol]
   Genes: V3C99_005060

2565. Transport of MetTrpPhe, Extracellular
   H+ [extracellular] + Methionyl-Tryptophanyl-Phenylalanine [extracellular] <-> H+ [cytosol] + Methionyl-Tryptophanyl-Phenylalanine [cytosol]
   Genes: V3C99_005060

2566. Transport of PheAsnMet, Extracellular
   H+ [extracellular] + Phenylalanyl-Asparaginyl-Methionine [extracellular] <-> H+ [cytosol] + Phenylalanyl-Asparaginyl-Methionine [cytosol]
   Genes: V3C99_005060

2567. Transport of PheAsp, Extracellular
   H+ [extracellular] + Phenylalanyl-Aspartate [extracellular] <-> H+ [cytosol] + Phenylalanyl-Aspartate [cytosol]
   Genes: V3C99_005060

2568. Transport of PheGlnPhe, Extracellular
   H+ [extracellular] + Phenylalanyl-Glutaminyl-Phenylalanine [extracellular] <-> H+ [cytosol] + Phenylalanyl-Glutaminyl-Phenylalanine [cytosol]
   Genes: V3C99_005060

2569. Transport of PheLeu, Extracellular
   H+ [extracellular] + Phenylalanyl-Leucine [extracellular] <-> H+ [cytosol] + Phenylalanyl-Leucine [cytosol]
   Genes: V3C99_005060

2570. Transport of PheLeuAsp, Extracellular
   H+ [extracellular] + Phenylalanyl-Leucyl-Aspartate [extracellular] <-> H+ [cytosol] + Phenylalanyl-Leucyl-Aspartate [cytosol]
   Genes: V3C99_005060

2571. Transport of PheLeuHis, Extracellular
   H+ [extracellular] + Phenylalanyl-Leucyl-Histidine [extracellular] <-> H+ [cytosol] + Phenylalanyl-Leucyl-Histidine [cytosol]
   Genes: V3C99_005060

2572. Transport of PheLysAla, Extracellular
   H+ [extracellular] + Phenylalanyl-Lysyl-Alanine [extracellular] <-> H+ [cytosol] + Phenylalanyl-Lysyl-Alanine [cytosol]
   Genes: V3C99_005060

2573. Transport of PheLysPro, Extracellular
   H+ [extracellular] + Phenylalanyl-Lysyl-Proline [extracellular] <-> H+ [cytosol] + Phenylalanyl-Lysyl-Proline [cytosol]
   Genes: V3C99_005060

2574. Transport of PhePhe, Extracellular
   H+ [extracellular] + Phenylalanyl-Phenylalanine [extracellular] <-> H+ [cytosol] + Phenylalanyl-Phenylalanine [cytosol]
   Genes: V3C99_005060

2575. Transport of PhePheAsn, Extracellular
   H+ [extracellular] + Phenylalanyl-Phenylalaninyl-Asparagine [extracellular] <-> H+ [cytosol] + Phenylalanyl-Phenylalaninyl-Asparagine [cytosol]
   Genes: V3C99_005060

2576. Transport of PhePheThr, Extracellular
   H+ [extracellular] + Phenylalanyl-Phenylalaninyl-Threonine [extracellular] <-> H+ [cytosol] + Phenylalanyl-Phenylalaninyl-Threonine [cytosol]
   Genes: V3C99_005060

2577. Transport of PheProArg, Extracellular
   H+ [extracellular] + Phenylalanyl-Prolyl-Arginine [extracellular] <-> H+ [cytosol] + Phenylalanyl-Prolyl-Arginine [cytosol]
   Genes: V3C99_005060

2578. Transport of PheSerTrp, Extracellular
   H+ [extracellular] + Phenylalanyl-Seryl-Tryptophan [extracellular] <-> H+ [cytosol] + Phenylalanyl-Seryl-Tryptophan [cytosol]
   Genes: V3C99_005060

2579. Transport of PheThrLys, Extracellular
   H+ [extracellular] + Phenylalanyl-Threonyl-Lysine [extracellular] <-> H+ [cytosol] + Phenylalanyl-Threonyl-Lysine [cytosol]
   Genes: V3C99_005060

2580. Transport of PheTrpLeu, Extracellular
   H+ [extracellular] + Phenylalanyl-Tryptophanyl-Leucine [extracellular] <-> H+ [cytosol] + Phenylalanyl-Tryptophanyl-Leucine [cytosol]
   Genes: V3C99_005060

2581. Transport of Phetyr, Extracellular
   H+ [extracellular] + Phenylalanyl-Tyrosine [extracellular] <-> H+ [cytosol] + Phenylalanyl-Tyrosine [cytosol]
   Genes: V3C99_005060

2582. Transport of PheTyrGln, Extracellular
   H+ [extracellular] + Phenylalanyl-Tyrosinyl-Glutamine [extracellular] <-> H+ [cytosol] + Phenylalanyl-Tyrosinyl-Glutamine [cytosol]
   Genes: V3C99_005060

2583. Transport of PheTyrLys, Extracellular
   H+ [extracellular] + Phenylalanyl-Tyrosinyl-Lysine [extracellular] <-> H+ [cytosol] + Phenylalanyl-Tyrosinyl-Lysine [cytosol]
   Genes: V3C99_005060

2584. Transport of ProArgAsp, Extracellular
   H+ [extracellular] + Prolyl-Arginyl-Aspartate [extracellular] <-> H+ [cytosol] + Prolyl-Arginyl-Aspartate [cytosol]
   Genes: V3C99_005060

2585. Transport of ProArgCys, Extracellular
   H+ [extracellular] + Prolyl-Arginyl-Cysteine [extracellular] <-> H+ [cytosol] + Prolyl-Arginyl-Cysteine [cytosol]
   Genes: V3C99_005060

2586. Transport of ProAsnCys, Extracellular
   H+ [extracellular] + Prolyl-Asparaginyl-Cysteine [extracellular] <-> H+ [cytosol] + Prolyl-Asparaginyl-Cysteine [cytosol]
   Genes: V3C99_005060

2587. Transport of ProCys, Extracellular
   H+ [extracellular] + Prolyl-Cysteine [extracellular] <-> H+ [cytosol] + Prolyl-Cysteine [cytosol]
   Genes: V3C99_005060

2588. Transport of ProGlnPro, Extracellular
   H+ [extracellular] + Prolyl-Glutaminyl-Proline [extracellular] <-> H+ [cytosol] + Prolyl-Glutaminyl-Proline [cytosol]
   Genes: V3C99_005060

2589. Transport of ProGluLys, Extracellular
   H+ [extracellular] + Prolyl-Glutamatsyl-Lysine [extracellular] <-> H+ [cytosol] + Prolyl-Glutamatsyl-Lysine [cytosol]
   Genes: V3C99_005060

2590. Transport of ProHis, Extracellular
   H+ [extracellular] + Prolyl-Histidine [extracellular] <-> H+ [cytosol] + Prolyl-Histidine [cytosol]
   Genes: V3C99_005060

2591. Transport of ProHisTyr, Extracellular
   H+ [extracellular] + Prolyl-Histidyl-Tyrosine [extracellular] <-> H+ [cytosol] + Prolyl-Histidyl-Tyrosine [cytosol]
   Genes: V3C99_005060

2592. Transport of ProLeuArg, Extracellular
   H+ [extracellular] + Prolyl-Leucyl-Arginine [extracellular] <-> H+ [cytosol] + Prolyl-Leucyl-Arginine [cytosol]
   Genes: V3C99_005060

2593. Transport of ProLysPro, Extracellular
   H+ [extracellular] + Prolyl-Lysyl-Proline [extracellular] <-> H+ [cytosol] + Prolyl-Lysyl-Proline [cytosol]
   Genes: V3C99_005060

2594. Transport of ProPhe, Extracellular
   H+ [extracellular] + Prolyl-Phenylalanine [extracellular] <-> H+ [cytosol] + Prolyl-Phenylalanine [cytosol]
   Genes: V3C99_005060

2595. Transport of ProProArg, Extracellular
   H+ [extracellular] + Prolyl-Prolyl-Arginine [extracellular] <-> H+ [cytosol] + Prolyl-Prolyl-Arginine [cytosol]
   Genes: V3C99_005060

2596. Transport of ProProPro, Extracellular
   H+ [extracellular] + Prolyl-Prolyl-Proline [extracellular] <-> H+ [cytosol] + Prolyl-Prolyl-Proline [cytosol]
   Genes: V3C99_005060

2597. Transport of ProTrpLys, Extracellular
   H+ [extracellular] + Prolyl-Tryptophanyl-Lysine [extracellular] <-> H+ [cytosol] + Prolyl-Tryptophanyl-Lysine [cytosol]
   Genes: V3C99_005060

2598. Transport of ProTrpThr, Extracellular
   H+ [extracellular] + Prolyl-Tryptophanyl-Threonine [extracellular] <-> H+ [cytosol] + Prolyl-Tryptophanyl-Threonine [cytosol]
   Genes: V3C99_005060

2599. Transport of ProValGln, Extracellular
   H+ [extracellular] + Prolyl-Valyl-Glutamine [extracellular] <-> H+ [cytosol] + Prolyl-Valyl-Glutamine [cytosol]
   Genes: V3C99_005060

2600. Transport of SerArgAla, Extracellular
   H+ [extracellular] + Seryl-Arginyl-Alanine [extracellular] <-> H+ [cytosol] + Seryl-Arginyl-Alanine [cytosol]
   Genes: V3C99_005060

2601. Transport of SerArgTrp, Extracellular
   H+ [extracellular] + Seryl-Arginyl-Tryptophan [extracellular] <-> H+ [cytosol] + Seryl-Arginyl-Tryptophan [cytosol]
   Genes: V3C99_005060

2602. Transport of SerCysArg, Extracellular
   H+ [extracellular] + Seryl-Cysteinyl-Arginine [extracellular] <-> H+ [cytosol] + Seryl-Cysteinyl-Arginine [cytosol]
   Genes: V3C99_005060

2603. Transport of SerGlyGlu, Extracellular
   H+ [extracellular] + Seryl-Glycyl-Glutamate [extracellular] <-> H+ [cytosol] + Seryl-Glycyl-Glutamate [cytosol]
   Genes: V3C99_005060

2604. Transport of SerLysHis, Extracellular
   H+ [extracellular] + Seryl-Lysyl-Histidine [extracellular] <-> H+ [cytosol] + Seryl-Lysyl-Histidine [cytosol]
   Genes: V3C99_005060

2605. Transport of SerPheLys, Extracellular
   H+ [extracellular] + Seryl-Phenylalanyl-Lysine [extracellular] <-> H+ [cytosol] + Seryl-Phenylalanyl-Lysine [cytosol]
   Genes: V3C99_005060

2606. Transport of SerTrpHis, Extracellular
   H+ [extracellular] + Seryl-Tryptophanyl-Histidine [extracellular] <-> H+ [cytosol] + Seryl-Tryptophanyl-Histidine [cytosol]
   Genes: V3C99_005060

2607. Transport of ThrArgTyr, Extracellular
   H+ [extracellular] + Threonyl-Arginyl-Tyrosine [extracellular] <-> H+ [cytosol] + Threonyl-Arginyl-Tyrosine [cytosol]
   Genes: V3C99_005060

2608. Transport of ThrAsnTyr, Extracellular
   H+ [extracellular] + Threonyl-Asparaginyl-Tyrosine [extracellular] <-> H+ [cytosol] + Threonyl-Asparaginyl-Tyrosine [cytosol]
   Genes: V3C99_005060

2609. Transport of ThrGlnGlu, Extracellular
   H+ [extracellular] + Threonyl-Glutaminyl-Glutamate [extracellular] <-> H+ [cytosol] + Threonyl-Glutaminyl-Glutamate [cytosol]
   Genes: V3C99_005060

2610. Transport of ThrGlnTyr, Extracellular
   H+ [extracellular] + Threonyl-Glutaminyl-Tyrosine [extracellular] <-> H+ [cytosol] + Threonyl-Glutaminyl-Tyrosine [cytosol]
   Genes: V3C99_005060

2611. Transport of ThrHisHis, Extracellular
   H+ [extracellular] + Threonyl-Histidinyl-Histidine [extracellular] <-> H+ [cytosol] + Threonyl-Histidinyl-Histidine [cytosol]
   Genes: V3C99_005060

2612. Transport of ThrIleArg, Extracellular
   H+ [extracellular] + Threonyl-Isoleucyl-Arginine [extracellular] <-> H+ [cytosol] + Threonyl-Isoleucyl-Arginine [cytosol]
   Genes: V3C99_005060

2613. Transport of ThrMetArg, Extracellular
   H+ [extracellular] + Threonyl-Methionyl-Arginine [extracellular] <-> H+ [cytosol] + Threonyl-Methionyl-Arginine [cytosol]
   Genes: V3C99_005060

2614. Transport of ThrPheArg, Extracellular
   H+ [extracellular] + Threonyl-Phenylalanyl-Arginine [extracellular] <-> H+ [cytosol] + Threonyl-Phenylalanyl-Arginine [cytosol]
   Genes: V3C99_005060

2615. Transport of ThrSerArg, Extracellular
   H+ [extracellular] + Threonyl-Seryl-Arginine [extracellular] <-> H+ [cytosol] + Threonyl-Seryl-Arginine [cytosol]
   Genes: V3C99_005060

2616. Transport of ThrThrArg, Extracellular
   H+ [extracellular] + Threonyl-Threonyl-Arginine [extracellular] <-> H+ [cytosol] + Threonyl-Threonyl-Arginine [cytosol]
   Genes: V3C99_005060

2617. Transport of ThrTyrMet, Extracellular
   H+ [extracellular] + Threonyl-Tyrosyl-Methionine [extracellular] <-> H+ [cytosol] + Threonyl-Tyrosyl-Methionine [cytosol]
   Genes: V3C99_005060

2618. Transport of TrpAlaPro, Extracellular
   H+ [extracellular] + Tryptophanyl-Alanyl-Proline [extracellular] <-> H+ [cytosol] + Tryptophanyl-Alanyl-Proline [cytosol]
   Genes: V3C99_005060

2619. Transport of TrpArgAla, Extracellular
   H+ [extracellular] + Tryptophanyl-Arginyl-Alanine [extracellular] <-> H+ [cytosol] + Tryptophanyl-Arginyl-Alanine [cytosol]
   Genes: V3C99_005060

2620. Transport of TrpAspAsp, Extracellular
   H+ [extracellular] + Tryptophanyl-Aspartyl-Aspartate [extracellular] <-> H+ [cytosol] + Tryptophanyl-Aspartyl-Aspartate [cytosol]
   Genes: V3C99_005060

2621. Transport of TrpGlnGln, Extracellular
   H+ [extracellular] + Tryptophanyl-Glutaminyl-Glutamine [extracellular] <-> H+ [cytosol] + Tryptophanyl-Glutaminyl-Glutamine [cytosol]
   Genes: V3C99_005060

2622. Transport of TrpGluGly, Extracellular
   H+ [extracellular] + Tryptophanyl-Glutamyl-Glycine [extracellular] <-> H+ [cytosol] + Tryptophanyl-Glutamyl-Glycine [cytosol]
   Genes: V3C99_005060

2623. Transport of TrpGluLeu, Extracellular
   H+ [extracellular] + Tryptophanyl-Glutamyl-Leucine [extracellular] <-> H+ [cytosol] + Tryptophanyl-Glutamyl-Leucine [cytosol]
   Genes: V3C99_005060

2624. Transport of TrpGluPro, Extracellular
   H+ [extracellular] + Tryptophanyl-Glutamyl-Proline [extracellular] <-> H+ [cytosol] + Tryptophanyl-Glutamyl-Proline [cytosol]
   Genes: V3C99_005060

2625. Transport of TrpGluTyr, Extracellular
   H+ [extracellular] + Tryptophanyl-Glutamyl-Tyrosine [extracellular] <-> H+ [cytosol] + Tryptophanyl-Glutamyl-Tyrosine [cytosol]
   Genes: V3C99_005060

2626. Transport of TrpGlyLeu, Extracellular
   H+ [extracellular] + Tryptophanyl-Glycyl-Leucine [extracellular] <-> H+ [cytosol] + Tryptophanyl-Glycyl-Leucine [cytosol]
   Genes: V3C99_005060

2627. Transport of TrpGlyPhe, Extracellular
   H+ [extracellular] + Tryptophanyl-Glycyl-Phenylalanine [extracellular] <-> H+ [cytosol] + Tryptophanyl-Glycyl-Phenylalanine [cytosol]
   Genes: V3C99_005060

2628. Transport of TrpGlyVal, Extracellular
   H+ [extracellular] + Tryptophanyl-Glycyl-Valine [extracellular] <-> H+ [cytosol] + Tryptophanyl-Glycyl-Valine [cytosol]
   Genes: V3C99_005060

2629. Transport of TrpHisMet, Extracellular
   H+ [extracellular] + Tryptophanyl-Histidyl-Methionine [extracellular] <-> H+ [cytosol] + Tryptophanyl-Histidyl-Methionine [cytosol]
   Genes: V3C99_005060

2630. Transport of TrpIleLys, Extracellular
   H+ [extracellular] + Tryptophanyl-Isoleucyl-Lysine [extracellular] <-> H+ [cytosol] + Tryptophanyl-Isoleucyl-Lysine [cytosol]
   Genes: V3C99_005060

2631. Transport of TrpIleTrp, Extracellular
   H+ [extracellular] + Tryptophanyl-Isoleucyl-Tryptophan [extracellular] <-> H+ [cytosol] + Tryptophanyl-Isoleucyl-Tryptophan [cytosol]
   Genes: V3C99_005060

2632. Transport of TrpLeuVal, Extracellular
   H+ [extracellular] + Tryptophanyl-Leucyl-Valine [extracellular] <-> H+ [cytosol] + Tryptophanyl-Leucyl-Valine [cytosol]
   Genes: V3C99_005060

2633. Transport of TrpLys, Extracellular
   H+ [extracellular] + Tryptophanyl-Lysine [extracellular] <-> H+ [cytosol] + Tryptophanyl-Lysine [cytosol]
   Genes: V3C99_005060

2634. Transport of TrpMetArg, Extracellular
   H+ [extracellular] + Tryptophanyl-Methionyl-Arginine [extracellular] <-> H+ [cytosol] + Tryptophanyl-Methionyl-Arginine [cytosol]
   Genes: V3C99_005060

2635. Transport of TrpMetVal, Extracellular
   H+ [extracellular] + Tryptophanyl-Methionyl-Valine [extracellular] <-> H+ [cytosol] + Tryptophanyl-Methionyl-Valine [cytosol]
   Genes: V3C99_005060

2636. Transport of TrpPhe, Extracellular
   H+ [extracellular] + Tryptophanyl-Phenylalanine [extracellular] <-> H+ [cytosol] + Tryptophanyl-Phenylalanine [cytosol]
   Genes: V3C99_005060

2637. Transport of TrpProGly, Extracellular
   H+ [extracellular] + Tryptophanyl-Prolyl-Glycine [extracellular] <-> H+ [cytosol] + Tryptophanyl-Prolyl-Glycine [cytosol]
   Genes: V3C99_005060

2638. Transport of TrpProLeu, Extracellular
   H+ [extracellular] + Tryptophanyl-Prolyl-Leucine [extracellular] <-> H+ [cytosol] + Tryptophanyl-Prolyl-Leucine [cytosol]
   Genes: V3C99_005060

2639. Transport of TrpProVal, Extracellular
   H+ [extracellular] + Tryptophanyl-Prolyl-Valine [extracellular] <-> H+ [cytosol] + Tryptophanyl-Prolyl-Valine [cytosol]
   Genes: V3C99_005060

2640. Transport of TrpSerTyr, Extracellular
   H+ [extracellular] + Tryptophanyl-Seryl-Tyrosine [extracellular] <-> H+ [cytosol] + Tryptophanyl-Seryl-Tyrosine [cytosol]
   Genes: V3C99_005060

2641. Transport of TrpThrGlu, Extracellular
   H+ [extracellular] + Tryptophanyl-Threonyl-Glutamate [extracellular] <-> H+ [cytosol] + Tryptophanyl-Threonyl-Glutamate [cytosol]
   Genes: V3C99_005060

2642. Transport of TrpThrIle, Extracellular
   H+ [extracellular] + Tryptophanyl-Threonyl-Isoleucine [extracellular] <-> H+ [cytosol] + Tryptophanyl-Threonyl-Isoleucine [cytosol]
   Genes: V3C99_005060

2643. Transport of TrpThrTyr, Extracellular
   H+ [extracellular] + Tryptophanyl-Threonyl-Tyrosine [extracellular] <-> H+ [cytosol] + Tryptophanyl-Threonyl-Tyrosine [cytosol]
   Genes: V3C99_005060

2644. Transport of TrpTyrGln, Extracellular
   H+ [extracellular] + Tryptophanyl-Tyrosyl-Glutamine [extracellular] <-> H+ [cytosol] + Tryptophanyl-Tyrosyl-Glutamine [cytosol]
   Genes: V3C99_005060

2645. Transport of Trptyrtyr, Extracellular
   H+ [extracellular] + Tryptophanyl-Tyrosyl-Tyrosine [extracellular] <-> H+ [cytosol] + Tryptophanyl-Tyrosyl-Tyrosine [cytosol]
   Genes: V3C99_005060

2646. Transport of TrpValAsp, Extracellular
   H+ [extracellular] + Tryptophanyl-Valyl-Aspartate [extracellular] <-> H+ [cytosol] + Tryptophanyl-Valyl-Aspartate [cytosol]
   Genes: V3C99_005060

2647. Transport of TyrAla, Extracellular
   H+ [extracellular] + Tyrosyl-Alanine [extracellular] <-> H+ [cytosol] + Tyrosyl-Alanine [cytosol]
   Genes: V3C99_005060

2648. Transport of TyrAlaPhe, Extracellular
   H+ [extracellular] + Tyrosyl-Alaninyl-Phenylalanine [extracellular] <-> H+ [cytosol] + Tyrosyl-Alaninyl-Phenylalanine [cytosol]
   Genes: V3C99_005060

2649. Transport of TyrArgGlu, Extracellular
   H+ [extracellular] + Tyrosyl-Arginyl-Glutamate [extracellular] <-> H+ [cytosol] + Tyrosyl-Arginyl-Glutamate [cytosol]
   Genes: V3C99_005060

2650. Transport of TyrArgSer, Extracellular
   H+ [extracellular] + Tyrosyl-Arginyl-Serine [extracellular] <-> H+ [cytosol] + Tyrosyl-Arginyl-Serine [cytosol]
   Genes: V3C99_005060

2651. Transport of TyrAspArg, Extracellular
   H+ [extracellular] + Tyrosyl-Aspartyl-Arginine [extracellular] <-> H+ [cytosol] + Tyrosyl-Aspartyl-Arginine [cytosol]
   Genes: V3C99_005060

2652. Transport of TyrCysGly, Extracellular
   H+ [extracellular] + Tyrosyl-Cysteinyl-Glycine [extracellular] <-> H+ [cytosol] + Tyrosyl-Cysteinyl-Glycine [cytosol]
   Genes: V3C99_005060

2653. Transport of TyrCysThr, Extracellular
   H+ [extracellular] + Tyrosyl-Cysteinyl-Threonine [extracellular] <-> H+ [cytosol] + Tyrosyl-Cysteinyl-Threonine [cytosol]
   Genes: V3C99_005060

2654. Transport of TyrGlu, Extracellular
   H+ [extracellular] + Tyrosyl-Glutamate [extracellular] <-> H+ [cytosol] + Tyrosyl-Glutamate [cytosol]
   Genes: V3C99_005060

2655. Transport of TyrLeuArg, Extracellular
   H+ [extracellular] + Tyrosyl-Leucyl-Arginine [extracellular] <-> H+ [cytosol] + Tyrosyl-Leucyl-Arginine [cytosol]
   Genes: V3C99_005060

2656. Transport of TyrPheTyr, Extracellular
   H+ [extracellular] + Tyrosyl-Phenylalanyl-Tyrosine [extracellular] <-> H+ [cytosol] + Tyrosyl-Phenylalanyl-Tyrosine [cytosol]
   Genes: V3C99_005060

2657. Transport of TyrThr, Extracellular
   H+ [extracellular] + Tyrosyl-Threonine [extracellular] <-> H+ [cytosol] + Tyrosyl-Threonine [cytosol]
   Genes: V3C99_005060

2658. Transport of TyrTrpPhe, Extracellular
   H+ [extracellular] + Tyrosyl-Tryptophanyl-Phenylalanine [extracellular] <-> H+ [cytosol] + Tyrosyl-Tryptophanyl-Phenylalanine [cytosol]
   Genes: V3C99_005060

2659. Transport of Tyrtyr, Extracellular
   H+ [extracellular] + Tyrosyl-Tyrosine [extracellular] <-> H+ [cytosol] + Tyrosyl-Tyrosine [cytosol]
   Genes: V3C99_005060

2660. Transport of TyrValMet, Extracellular
   H+ [extracellular] + Tyrosyl-Valyl-Methionine [extracellular] <-> H+ [cytosol] + Tyrosyl-Valyl-Methionine [cytosol]
   Genes: V3C99_005060

2661. Transport of ValArgGly, Extracellular
   H+ [extracellular] + Valyl-Arginyl-Glycine [extracellular] <-> H+ [cytosol] + Valyl-Arginyl-Glycine [cytosol]
   Genes: V3C99_005060

2662. Transport of ValHisAsn, Extracellular
   H+ [extracellular] + Valyl-Histidyl-Asparagine [extracellular] <-> H+ [cytosol] + Valyl-Histidyl-Asparagine [cytosol]
   Genes: V3C99_005060

2663. Transport of ValLeuPhe, Extracellular
   H+ [extracellular] + Valyl-Leucyl-Phenylalanine [extracellular] <-> H+ [cytosol] + Valyl-Leucyl-Phenylalanine [cytosol]
   Genes: V3C99_005060

2664. Transport of ValLysTyr, Extracellular
   H+ [extracellular] + Valyl-Lysyl-Tyrosine [extracellular] <-> H+ [cytosol] + Valyl-Lysyl-Tyrosine [cytosol]
   Genes: V3C99_005060

2665. Transport of ValPheArg, Extracellular
   H+ [extracellular] + Valyl-Phenylalanyl-Arginine [extracellular] <-> H+ [cytosol] + Valyl-Phenylalanyl-Arginine [cytosol]
   Genes: V3C99_005060

2666. Transport of ValProTrp, Extracellular
   H+ [extracellular] + Valyl-Prolyl-Tryptophan [extracellular] <-> H+ [cytosol] + Valyl-Prolyl-Tryptophan [cytosol]
   Genes: V3C99_005060

2667. Transport of ValSerArg, Extracellular
   H+ [extracellular] + Valyl-Seryl-Arginine [extracellular] <-> H+ [cytosol] + Valyl-Seryl-Arginine [cytosol]
   Genes: V3C99_005060

2668. Transport of ValTrpPhe, Extracellular
   H+ [extracellular] + Valyl-Tryptophanyl-Phenylalanine [extracellular] <-> H+ [cytosol] + Valyl-Tryptophanyl-Phenylalanine [cytosol]
   Genes: V3C99_005060

2669. Transport of ValTrpVal, Extracellular
   H+ [extracellular] + Valyl-Tryptophanyl-Valine [extracellular] <-> H+ [cytosol] + Valyl-Tryptophanyl-Valine [cytosol]
   Genes: V3C99_005060

2670. Transport of ValVal, Extracellular
   H+ [extracellular] + Valyl-Valine [extracellular] <-> H+ [cytosol] + Valyl-Valine [cytosol]
   Genes: V3C99_005060

2671. Transport of TrpGlyAsp, Extracellular
   H+ [extracellular] + Tryptophanyl-Glycyl-Aspartate [extracellular] <-> H+ [cytosol] + Tryptophanyl-Glycyl-Aspartate [cytosol]
   Genes: V3C99_005060

2672. Transport of 2-Palmitoylglycerophosphocholine
   2-Palmitoylglycerophosphocholine [extracellular] <-> 2-Palmitoylglycerophosphocholine [cytosol]

2673. Transport of 1-Gamma-Linolenoyl-Cholesterol, Cholesterol-Ester (18:3, Delta 6, 9, 12)
   1-Gamma-Linolenoyl-Cholesterol, Cholesterol-Ester (18:3, Delta 6, 9, 12) [extracellular] <-> 1-Gamma-Linolenoyl-Cholesterol, Cholesterol-Ester (18:3, Delta 6, 9, 12) [cytosol]

2674. Intracellular Transport of 1-Gamma-Linolenoyl-Cholesterol, Cholesterol-Ester (18:3, Delta 6, 9, 12)
   1-Gamma-Linolenoyl-Cholesterol, Cholesterol-Ester (18:3, Delta 6, 9, 12) [cytosol] <-> 1-Gamma-Linolenoyl-Cholesterol, Cholesterol-Ester (18:3, Delta 6, 9, 12) [lysosome]

2675. Transport of 1-Gamma-Linolenoyl-Cholesterol, Cholesterol-Ester (18:2, Delta 9, 12)
   1-Linoleoyl-Cholesterol, Cholesterol-Ester (18:2, Delta 9, 12) [extracellular] <-> 1-Linoleoyl-Cholesterol, Cholesterol-Ester (18:2, Delta 9, 12) [cytosol]

2676. Intracellular Transport of 1-Linoleoyl-Cholesterol, Cholesterol-Ester (18:2, Delta 9, 12)
   1-Linoleoyl-Cholesterol, Cholesterol-Ester (18:2, Delta 9, 12) [cytosol] <-> 1-Linoleoyl-Cholesterol, Cholesterol-Ester (18:2, Delta 9, 12) [lysosome]

2677. Transport of 1-Vaccenoyl-Cholesterol, Cholesterol-Ester (18:1, Delta 11)
   1-Vaccenoyl-Cholesterol, Cholesterol-Ester (18:1, Delta 11) [extracellular] <-> 1-Vaccenoyl-Cholesterol, Cholesterol-Ester (18:1, Delta 11) [cytosol]

Subsystem: Transport reactions